Pathway: Phenylalanine, tyrosine and tryptophan biosynthesis - Maridesulfovibrio salexigens
KEGG pathway dsa00400
Organism: Maridesulfovibrio salexigens (Prokaryotes > Bacteria > Thermodesulfobacteriota > Maridesulfovibrio)
Derived from the reference map by orthology, which does not show that the pathway is active here.
Class: Metabolism > Amino acid metabolism

Tryptophan biosynthesis, chorismate => tryptophan (module M00023, complete in this genome)
Step 1: Chorismate => Anthranilate. Chorismate + Ammonia <=> Anthranilate + Pyruvate + H2O (R00985, EC 4.1.3.27). Catalysed by anthranilate synthase component I: Desal_3060; anthranilate synthase component II: Desal_3059. Alternatively: Chorismate + L-Glutamine <=> Anthranilate + Pyruvate + L-Glutamate (R00986, EC 4.1.3.27). Catalysed by anthranilate synthase component I: Desal_3060; anthranilate synthase component II: Desal_3059.
Step 2: Anthranilate <=> N-(5-Phospho-D-ribosyl)anthranilate. N-(5-Phospho-D-ribosyl)anthranilate + Diphosphate <=> Anthranilate + 5-Phospho-alpha-D-ribose 1-diphosphate (R01073, EC 2.4.2.18). Catalysed by anthranilate phosphoribosyltransferase: Desal_3058.
Step 3: N-(5-Phospho-D-ribosyl)anthranilate <=> 1-(2-Carboxyphenylamino)-1-deoxy-D-ribulose 5-phosphate (R03509, EC 5.3.1.24). Catalysed by phosphoribosylanthranilate isomerase: Desal_3056.
Step 4: 1-(2-Carboxyphenylamino)-1-deoxy-D-ribulose 5-phosphate <=> Indoleglycerol phosphate. 1-(2-Carboxyphenylamino)-1-deoxy-D-ribulose 5-phosphate <=> Indoleglycerol phosphate + CO2 + H2O (R03508, EC 4.1.1.48). Catalysed by indole-3-glycerol phosphate synthase: Desal_3057.
Step 5: Indoleglycerol phosphate <=> L-Tryptophan. L-Serine + Indoleglycerol phosphate <=> L-Tryptophan + D-Glyceraldehyde 3-phosphate + H2O (R02722, EC 4.2.1.20). Catalysed by tryptophan synthase alpha chain: Desal_3054; tryptophan synthase beta chain: Desal_3010, Desal_3055.

Shikimate pathway, phosphoenolpyruvate + erythrose-4P => chorismate (module M00022, partly present)
Step 1: Phosphoenolpyruvate + D-Erythrose 4-phosphate => 2-Dehydro-3-deoxy-D-arabino-heptonate 7-phosphate. Reaction R01826. No gene is listed for this step.
Step 2: 2-Dehydro-3-deoxy-D-arabino-heptonate 7-phosphate => 3-Dehydroquinate. 2-Dehydro-3-deoxy-D-arabino-heptonate 7-phosphate <=> 3-Dehydroquinate + Orthophosphate (R03083, EC 4.2.3.4). Catalysed by 3-dehydroquinate synthase: Desal_0807.
Step 3: 3-Dehydroquinate <=> 3-Dehydroshikimate. 3-Dehydroquinate <=> 3-Dehydroshikimate + H2O (R03084, EC 4.2.1.10). Catalysed by 3-dehydroquinate dehydratase II: Desal_1894.
Step 4: 3-Dehydroshikimate <=> Shikimate. Reaction R02413. No gene is listed for this step.
Step 5: Shikimate => Shikimate 3-phosphate. ATP + Shikimate <=> ADP + Shikimate 3-phosphate (R02412, EC 2.7.1.71). Catalysed by shikimate kinase: Desal_0636, Desal_1055.
Step 6: Shikimate 3-phosphate <=> 5-O-(1-Carboxyvinyl)-3-phosphoshikimate. Phosphoenolpyruvate + Shikimate 3-phosphate <=> Orthophosphate + 5-O-(1-Carboxyvinyl)-3-phosphoshikimate (R03460, EC 2.5.1.19). Catalysed by 3-phosphoshikimate 1-carboxyvinyltransferase: Desal_3062.
Step 7: 5-O-(1-Carboxyvinyl)-3-phosphoshikimate => Chorismate. 5-O-(1-Carboxyvinyl)-3-phosphoshikimate <=> Chorismate + Orthophosphate (R01714, EC 4.2.3.5). Catalysed by chorismate synthase: Desal_1056.

Phenylalanine biosynthesis, chorismate => phenylpyruvate => phenylalanine (module M00024, partly present)
Step 1: Chorismate <=> Prephenate (R01715, EC 5.4.99.5). Catalysed by chorismate mutase: Desal_0806; chorismate mutase / prephenate dehydratase: Desal_3063.
Step 2: Prephenate => Phenylpyruvate. Prephenate <=> Phenylpyruvate + H2O + CO2 (R01373, EC 4.2.1.51). Catalysed by chorismate mutase / prephenate dehydratase: Desal_3063.
Step 3: Phenylpyruvate <=> L-Phenylalanine. L-Phenylalanine + 2-Oxoglutarate <=> Phenylpyruvate + L-Glutamate (R00694, EC 2.6.1.1, 2.6.1.9). Catalysed by aspartate aminotransferase: Desal_3772; histidinol-phosphate aminotransferase: Desal_0178, Desal_2940; aspartate aminotransferase: Desal_3407.

Tyrosine biosynthesis, chorismate => HPP => tyrosine (module M00025, partly present)
Step 1: Chorismate <=> Prephenate. Reaction R01715 (Desal_0806, Desal_3063), as in step 1 of module M00024.
Step 2: Prephenate <=> 3-(4-Hydroxyphenyl)pyruvate. Prephenate + NAD+ <=> 3-(4-Hydroxyphenyl)pyruvate + CO2 + NADH + H+ (R01728, EC 1.3.1.12). Catalysed by prephenate dehydrogenase: Desal_3061.
Step 3: 3-(4-Hydroxyphenyl)pyruvate <=> L-Tyrosine. L-Tyrosine + 2-Oxoglutarate <=> 3-(4-Hydroxyphenyl)pyruvate + L-Glutamate (R00734, EC 2.6.1.1, 2.6.1.9). Catalysed by aspartate aminotransferase: Desal_3772; histidinol-phosphate aminotransferase: Desal_0178, Desal_2940; aspartate aminotransferase: Desal_3407.

Further reactions
- L-Arogenate => L-Phenylalanine. L-Arogenate <=> L-Phenylalanine + H2O + CO2 (R00691, EC 4.2.1.51). Catalysed by chorismate mutase / prephenate dehydratase: Desal_3063.
- Indoleglycerol phosphate <=> Indole. Indoleglycerol phosphate <=> Indole + D-Glyceraldehyde 3-phosphate (R02340, EC 4.2.1.20). Catalysed by tryptophan synthase alpha chain: Desal_3054; tryptophan synthase beta chain: Desal_3010, Desal_3055.
- Indole => L-Tryptophan. L-Serine + Indole <=> L-Tryptophan + H2O (R00674, EC 4.2.1.20). Catalysed by tryptophan synthase alpha chain: Desal_3054; tryptophan synthase beta chain: Desal_3010, Desal_3055.
- 6-Deoxy-5-ketofructose 1-phosphate + L-Aspartate 4-semialdehyde => 2-Amino-3,7-dideoxy-D-threo-hept-6-ulosonic acid. L-Aspartate 4-semialdehyde + 6-Deoxy-5-ketofructose 1-phosphate <=> 2-Amino-3,7-dideoxy-D-threo-hept-6-ulosonic acid + Hydroxypyruvaldehyde phosphate (R08568, EC 2.2.1.10). Catalysed by fructose-bisphosphate aldolase / 2-amino-3,7-dideoxy-D-threo-hept-6-ulosonate synthase: Desal_3065.
- 2-Amino-3,7-dideoxy-D-threo-hept-6-ulosonic acid => 3-Dehydroquinate. 2-Amino-3,7-dideoxy-D-threo-hept-6-ulosonic acid + H2O + NAD+ <=> 3-Dehydroquinate + Ammonia + NADH + H+ (R08569, EC 1.4.1.24). Catalysed by 3-dehydroquinate synthase II: Desal_3064.

Other genes on the map
- Desal_0227: 5-enolpyruvylshikimate-3-phosphate synthase-like protein

Modules complete in this genome
- Tryptophan biosynthesis, chorismate => tryptophan (M00023)
